# Oxidative phosphorylation - Roseitalea porphyridii
KEGG pathway rpod00190
Organism: Roseitalea porphyridii (Prokaryotes > Bacteria > Alphaproteobacteria > Roseitalea)
The steps and any description are KEGG's general ones. This genome's genes are matched to them by orthology.
Class: Metabolism > Energy metabolism

## Reactions
  Succinate + Quinone => Fumarate + Hydroquinone. Quinone + Succinate <=> Hydroquinone + Fumarate (R02164, EC 1.3.5.1). Catalysed by succinate dehydrogenase flavoprotein subunit: E0E05_16615; succinate dehydrogenase iron-sulfur subunit: E0E05_16605; succinate dehydrogenase cytochrome b subunit: sdhC (E0E05_16625); succinate dehydrogenase membrane anchor subunit: sdhD (E0E05_16620).
  Ubiquinone + NADH + H+ => Ubiquinol + NAD+. Ubiquinone + NADH + H+ + 4 H+ <=> Ubiquinol + NAD+ + 4 H+ (R11945, EC 7.1.1.2). Catalysed by NADH-quinone oxidoreductase subunit A: E0E05_07215; NADH-quinone oxidoreductase subunit B: E0E05_07220; NADH-quinone oxidoreductase subunit C: E0E05_07225; NADH-quinone oxidoreductase subunit D: E0E05_07235; NADH-quinone oxidoreductase subunit E: nuoE (E0E05_07240); NADH-quinone oxidoreductase subunit F: nuoF (E0E05_07250); NADH-quinone oxidoreductase subunit G: E0E05_07265; NADH-quinone oxidoreductase subunit H: nuoH (E0E05_07270); NADH-quinone oxidoreductase subunit I: nuoI (E0E05_07275); NADH-quinone oxidoreductase subunit J: E0E05_07280; NADH-quinone oxidoreductase subunit K: nuoK (E0E05_07285); NADH-quinone oxidoreductase subunit L: E0E05_07290; NADH-quinone oxidoreductase subunit M: E0E05_07295; NADH-quinone oxidoreductase subunit N: nuoN (E0E05_07300).

## Other genes on the map
  petA (E0E05_15490): ubiquinol-cytochrome c reductase iron-sulfur subunit [K00411; EC 7.1.1.8]
  petA (E0E05_13810): ubiquinol-cytochrome c reductase iron-sulfur subunit [K00411; EC 7.1.1.8]
  E0E05_13805: cytochrome b [K00412]
  E0E05_13800: cytochrome c1 [K00413]
  E0E05_04830: protoheme IX farnesyltransferase [K02257; EC 2.5.1.141]
  E0E05_04840: cytochrome c oxidase subunit 3 [K02276; EC 7.1.1.9]
  ctaD (E0E05_04825): cytochrome c oxidase subunit I [K02274; EC 7.1.1.9]
  ctaD (E0E05_02745): cytochrome c oxidase subunit I [K15408; EC 7.1.1.9]
  coxB (E0E05_02750): cytochrome c oxidase subunit II [K02275; EC 7.1.1.9]
  coxB (E0E05_04820): cytochrome c oxidase subunit II [K02275; EC 7.1.1.9]
  E0E05_04835: cytochrome c oxidase assembly protein [K02258]
  E0E05_07080: heme A synthase [K02259; EC 1.17.99.9]
  ccoN (E0E05_11980): cytochrome-c oxidase, cbb3-type subunit I [K00404; EC 7.1.1.9]
  ccoO (E0E05_11985): cytochrome-c oxidase, cbb3-type subunit II [K00405]
  E0E05_11990: cbb3-type cytochrome c oxidase subunit 3 [K00407]
  ccoP (E0E05_11995): cytochrome-c oxidase, cbb3-type subunit III [K00406]
  E0E05_00960: cytochrome ubiquinol oxidase subunit I [K00425; EC 7.1.1.7]
  E0E05_00955: cytochrome d ubiquinol oxidase subunit II [K00426; EC 7.1.1.7]
  E0E05_11735: cytochrome c family protein [K08738]
  E0E05_03375: cytochrome c family protein [K08738]
  E0E05_16410: alternate F1F0 ATPase, F1 subunit alpha [K02111; EC 7.1.2.2, 7.2.2.1]
  E0E05_16550: F0F1 ATP synthase subunit alpha [K02111; EC 7.1.2.2, 7.2.2.1]
  E0E05_16380: F0F1 ATP synthase subunit beta [K02112; EC 7.1.2.2, 7.2.2.1]
  atpD (E0E05_16540): F0F1 ATP synthase subunit beta [K02112; EC 7.1.2.2, 7.2.2.1]
  E0E05_16415: F0F1 ATP synthase subunit gamma [K02115]
  E0E05_16545: F0F1 ATP synthase subunit gamma [K02115]
  E0E05_16555: F0F1 ATP synthase subunit delta [K02113]
  E0E05_16385: F0F1 ATP synthase subunit epsilon [K02114]
  E0E05_16530: F0F1 ATP synthase subunit epsilon [K02114]
  E0E05_04545: F0F1 ATP synthase subunit A [K02108]
  E0E05_16400: F0F1 ATP synthase subunit A [K02108]
  E0E05_04555: F0F1 ATP synthase subunit B [K02109]
  E0E05_04560: F0F1 ATP synthase subunit B [K02109]
  E0E05_16405: hypothetical protein [K02109]
  E0E05_04550: F0F1 ATP synthase subunit C [K02110]
  E0E05_16880: inorganic diphosphatase [K01507; EC 3.6.1.1]
  E0E05_06700: RNA degradosome polyphosphate kinase [K00937; EC 2.7.4.1]
  ppk2 (E0E05_02015): polyphosphate kinase 2 [K22468; EC 2.7.4.34]

## Modules complete in this genome
  Cytochrome c oxidase, cbb3-type (M00156)
  NADH:quinone oxidoreductase, prokaryotes (M00144)
  Succinate dehydrogenase, prokaryotes (M00149)
  Cytochrome bc1 complex respiratory unit (M00151)
  Cytochrome c oxidase, prokaryotes (M00155)
  F-type ATPase, prokaryotes and chloroplasts (M00157)
